A KEGG organism pathway
Organism: Bosea vaviloviae (Prokaryotes > Bacteria > Alphaproteobacteria > Allobosea)
Projected from a reference pathway through KEGG orthologs, so not all of it need apply to this organism.

Reaction sequence 1 (genes listed for only part of it):
Step 1: Palmitoyl-CoA => trans-Hexadec-2-enoyl-CoA. Palmitoyl-CoA + FAD <=> trans-Hexadec-2-enoyl-CoA + FADH2 (R01279, EC 1.3.8.7). Catalysed by acyl-CoA dehydrogenase: BHK69_16305, BHK69_17905, BHK69_10255, BHK69_16400.
Step 2: trans-Hexadec-2-enoyl-CoA <=> (S)-3-Hydroxyhexadecanoyl-CoA. (S)-3-Hydroxyhexadecanoyl-CoA <=> trans-Hexadec-2-enoyl-CoA + H2O (R04738, EC 4.2.1.17). Catalysed by enoyl-CoA hydratase: BHK69_05120; 3-hydroxyacyl-CoA dehydrogenase / enoyl-CoA hydratase / 3-hydroxybutyryl-CoA epimerase: BHK69_10670.
Step 3: (S)-3-Hydroxyhexadecanoyl-CoA <=> 3-Oxopalmitoyl-CoA. (S)-3-Hydroxyhexadecanoyl-CoA + NAD+ <=> 3-Oxopalmitoyl-CoA + NADH + H+ (R04737, EC 1.1.1.35). Catalysed by 3-hydroxyacyl-CoA dehydrogenase / enoyl-CoA hydratase / 3-hydroxybutyryl-CoA epimerase: BHK69_10670; 3-hydroxyacyl-CoA dehydrogenase: BHK69_29025.
Step 4: 3-Oxopalmitoyl-CoA <=> Tetradecanoyl-CoA + Acetyl-CoA. Reaction R03991. No gene is listed for this step.
Step 5: Tetradecanoyl-CoA => trans-Tetradec-2-enoyl-CoA. Tetradecanoyl-CoA + FAD <=> trans-Tetradec-2-enoyl-CoA + FADH2 (R03990, EC 1.3.8.7). Catalysed by acyl-CoA dehydrogenase: BHK69_16305, BHK69_17905, BHK69_10255, BHK69_16400.
Step 6: trans-Tetradec-2-enoyl-CoA <=> (S)-3-Hydroxytetradecanoyl-CoA. (S)-3-Hydroxytetradecanoyl-CoA <=> trans-Tetradec-2-enoyl-CoA + H2O (R04740, EC 4.2.1.17). Catalysed by enoyl-CoA hydratase: BHK69_05120; 3-hydroxyacyl-CoA dehydrogenase / enoyl-CoA hydratase / 3-hydroxybutyryl-CoA epimerase: BHK69_10670.
Step 7: (S)-3-Hydroxytetradecanoyl-CoA <=> 3-Oxotetradecanoyl-CoA. (S)-3-Hydroxytetradecanoyl-CoA + NAD+ <=> 3-Oxotetradecanoyl-CoA + NADH (R04739, EC 1.1.1.35). Catalysed by 3-hydroxyacyl-CoA dehydrogenase / enoyl-CoA hydratase / 3-hydroxybutyryl-CoA epimerase: BHK69_10670; 3-hydroxyacyl-CoA dehydrogenase: BHK69_29025.
Step 8: 3-Oxotetradecanoyl-CoA <=> Lauroyl-CoA + Acetyl-CoA. Reaction R03858. No gene is listed for this step.
Step 9: Lauroyl-CoA => 2-trans-Dodecenoyl-CoA. Lauroyl-CoA + FAD <=> 2-trans-Dodecenoyl-CoA + FADH2 (R03857, EC 1.3.8.7). Catalysed by acyl-CoA dehydrogenase: BHK69_16305, BHK69_17905, BHK69_10255, BHK69_16400.
Step 10: 2-trans-Dodecenoyl-CoA <=> (S)-3-Hydroxydodecanoyl-CoA. (S)-3-Hydroxydodecanoyl-CoA <=> 2-trans-Dodecenoyl-CoA + H2O (R04170, EC 4.2.1.17). Catalysed by enoyl-CoA hydratase: BHK69_05120; 3-hydroxyacyl-CoA dehydrogenase / enoyl-CoA hydratase / 3-hydroxybutyryl-CoA epimerase: BHK69_10670.
Step 11: (S)-3-Hydroxydodecanoyl-CoA <=> 3-Oxododecanoyl-CoA. (S)-3-Hydroxydodecanoyl-CoA + NAD+ <=> 3-Oxododecanoyl-CoA + NADH + H+ (R04741, EC 1.1.1.35). Catalysed by 3-hydroxyacyl-CoA dehydrogenase / enoyl-CoA hydratase / 3-hydroxybutyryl-CoA epimerase: BHK69_10670; 3-hydroxyacyl-CoA dehydrogenase: BHK69_29025.
Step 12: 3-Oxododecanoyl-CoA <=> Decanoyl-CoA + Acetyl-CoA. Reaction R04742. No gene is listed for this step.
Step 13: Decanoyl-CoA => trans-Dec-2-enoyl-CoA. Decanoyl-CoA + FAD <=> trans-Dec-2-enoyl-CoA + FADH2 (R04754, EC 1.3.8.7). Catalysed by acyl-CoA dehydrogenase: BHK69_16305, BHK69_17905, BHK69_10255, BHK69_16400.
Step 14: trans-Dec-2-enoyl-CoA <=> (S)-Hydroxydecanoyl-CoA. (S)-Hydroxydecanoyl-CoA <=> trans-Dec-2-enoyl-CoA + H2O (R04744, EC 4.2.1.17). Catalysed by enoyl-CoA hydratase: BHK69_05120; 3-hydroxyacyl-CoA dehydrogenase / enoyl-CoA hydratase / 3-hydroxybutyryl-CoA epimerase: BHK69_10670.
Step 15: (S)-Hydroxydecanoyl-CoA <=> 3-Oxodecanoyl-CoA. (S)-Hydroxydecanoyl-CoA + NAD+ <=> 3-Oxodecanoyl-CoA + NADH + H+ (R04743, EC 1.1.1.35). Catalysed by 3-hydroxyacyl-CoA dehydrogenase: BHK69_29025.
Step 16: 3-Oxodecanoyl-CoA <=> Octanoyl-CoA + Acetyl-CoA. Reaction R03778. No gene is listed for this step.
Step 17: Octanoyl-CoA => trans-Oct-2-enoyl-CoA. Octanoyl-CoA + FAD <=> trans-Oct-2-enoyl-CoA + FADH2 (R03777, EC 1.3.8.7). Catalysed by acyl-CoA dehydrogenase: BHK69_16305, BHK69_17905, BHK69_10255, BHK69_16400.
Step 18: trans-Oct-2-enoyl-CoA <=> (S)-3-Hydroxyoctanoyl-CoA. (S)-3-Hydroxyoctanoyl-CoA <=> trans-Oct-2-enoyl-CoA + H2O (R04746, EC 4.2.1.17). Catalysed by enoyl-CoA hydratase: BHK69_05120; 3-hydroxyacyl-CoA dehydrogenase / enoyl-CoA hydratase / 3-hydroxybutyryl-CoA epimerase: BHK69_10670.
Step 19: (S)-3-Hydroxyoctanoyl-CoA <=> 3-Oxooctanoyl-CoA. (S)-3-Hydroxyoctanoyl-CoA + NAD+ <=> 3-Oxooctanoyl-CoA + NADH + H+ (R04745, EC 1.1.1.35). Catalysed by 3-hydroxyacyl-CoA dehydrogenase / enoyl-CoA hydratase / 3-hydroxybutyryl-CoA epimerase: BHK69_10670; 3-hydroxyacyl-CoA dehydrogenase: BHK69_29025.
Step 20: 3-Oxooctanoyl-CoA <=> Hexanoyl-CoA + Acetyl-CoA. Reaction R04747. No gene is listed for this step.
Step 21: Hexanoyl-CoA => trans-Hex-2-enoyl-CoA. Hexanoyl-CoA + FAD <=> trans-Hex-2-enoyl-CoA + FADH2 (R04751, EC 1.3.8.7). Catalysed by acyl-CoA dehydrogenase: BHK69_16305, BHK69_17905, BHK69_10255, BHK69_16400.
Step 22: trans-Hex-2-enoyl-CoA <=> (S)-Hydroxyhexanoyl-CoA. (S)-Hydroxyhexanoyl-CoA <=> trans-Hex-2-enoyl-CoA + H2O (R04749, EC 4.2.1.17). Catalysed by enoyl-CoA hydratase: BHK69_05120; 3-hydroxyacyl-CoA dehydrogenase / enoyl-CoA hydratase / 3-hydroxybutyryl-CoA epimerase: BHK69_10670.
Step 23: (S)-Hydroxyhexanoyl-CoA <=> 3-Oxohexanoyl-CoA. (S)-Hydroxyhexanoyl-CoA + NAD+ <=> 3-Oxohexanoyl-CoA + NADH + H+ (R04748, EC 1.1.1.35). Catalysed by 3-hydroxyacyl-CoA dehydrogenase / enoyl-CoA hydratase / 3-hydroxybutyryl-CoA epimerase: BHK69_10670; 3-hydroxyacyl-CoA dehydrogenase: BHK69_29025.
Step 24: 3-Oxohexanoyl-CoA <=> Butanoyl-CoA + Acetyl-CoA. Acetyl-CoA + Butanoyl-CoA <=> CoA + 3-Oxohexanoyl-CoA (R01177, EC 2.3.1.9). Catalysed by acetyl-CoA C-acetyltransferase: BHK69_00800, BHK69_10665, BHK69_28715, BHK69_29015, BHK69_07420.
Step 25: Butanoyl-CoA => Crotonoyl-CoA. Butanoyl-CoA + FAD <=> FADH2 + Crotonoyl-CoA (R01175, EC 1.3.8.7). Catalysed by acyl-CoA dehydrogenase: BHK69_16305, BHK69_17905, BHK69_10255, BHK69_16400.
Step 26: Crotonoyl-CoA <=> (S)-3-Hydroxybutanoyl-CoA. (S)-3-Hydroxybutanoyl-CoA <=> Crotonoyl-CoA + H2O (R03026, EC 4.2.1.17). Catalysed by enoyl-CoA hydratase: BHK69_05120; 3-hydroxyacyl-CoA dehydrogenase / enoyl-CoA hydratase / 3-hydroxybutyryl-CoA epimerase: BHK69_10670.
Step 27: (S)-3-Hydroxybutanoyl-CoA <=> Acetoacetyl-CoA. (S)-3-Hydroxybutanoyl-CoA + NAD+ <=> Acetoacetyl-CoA + NADH + H+ (R01975, EC 1.1.1.35). Catalysed by 3-hydroxyacyl-CoA dehydrogenase / enoyl-CoA hydratase / 3-hydroxybutyryl-CoA epimerase: BHK69_10670; 3-hydroxyacyl-CoA dehydrogenase: BHK69_29025.
Step 28: Acetoacetyl-CoA <=> Acetyl-CoA. 2 Acetyl-CoA <=> CoA + Acetoacetyl-CoA (R00238, EC 2.3.1.9). Catalysed by acetyl-CoA C-acetyltransferase: BHK69_00800, BHK69_10665, BHK69_28715, BHK69_29015, BHK69_07420.

Further reactions:
  Hexadecanoic acid <=> Palmitoyl-CoA. ATP + Hexadecanoic acid + CoA <=> AMP + Palmitoyl-CoA + Diphosphate (R01280, EC 6.2.1.3). Catalysed by long-chain-fatty-acid---CoA ligase: BHK69_26485, BHK69_13930, BHK69_01550, BHK69_29020, BHK69_07455.
  (S)-3-Hydroxybutanoyl-CoA <=> (R)-3-Hydroxybutanoyl-CoA (R03276, EC 5.1.2.3). Catalysed by 3-hydroxyacyl-CoA dehydrogenase / enoyl-CoA hydratase / 3-hydroxybutyryl-CoA epimerase: BHK69_10670.
  Acyl-carrier protein + Long-chain fatty acid <=> Long-chain acyl-[acyl-carrier protein]. ATP + Long-chain fatty acid + Acyl-carrier protein <=> AMP + Diphosphate + Long-chain acyl-[acyl-carrier protein] (R01406, EC 6.2.1.20). Catalysed by acyl-[acyl-carrier-protein]-phospholipid O-acyltransferase / long-chain-fatty-acid--[acyl-carrier-protein] ligase: BHK69_22515, BHK69_23655.
  Glutaryl-CoA => Crotonoyl-CoA. Glutaryl-CoA + FAD <=> FADH2 + Crotonoyl-CoA + CO2 (R02487, EC 1.3.8.6). Catalysed by glutaryl-CoA dehydrogenase: BHK69_10095.
  Primary alcohol <=> Aldehyde. Primary alcohol + NAD+ <=> Aldehyde + NADH + H+ (R00623, EC 1.1.1.1). Catalysed by S-(hydroxymethyl)glutathione dehydrogenase / alcohol dehydrogenase: BHK69_27830.
  Aldehyde <=> Fatty acid. Aldehyde + NAD+ + H2O <=> Fatty acid + NADH + H+ (R00631, EC 1.2.1.3). Catalysed by aldehyde dehydrogenase (NAD+): BHK69_17520, BHK69_06785, BHK69_16435, BHK69_22725.

This pathway is Fatty acid degradation - Bosea vaviloviae.
KEGG pathway bvv00071
Class: Metabolism > Lipid metabolism

Modules complete in this genome:
  beta-Oxidation, acyl-CoA synthesis (M00086)
  beta-Oxidation (M00087)
